Pathway: Fatty acid biosynthesis - Aureococcus anophagefferens
KEGG pathway aaf00061
Organism: Aureococcus anophagefferens (Eukaryotes > Protists > Stramenopiles > Pelagophytes)
Genes are placed on KEGG's reference pathway by orthology. The organism may not use every step.
Class: Metabolism > Lipid metabolism

[Fatty acid biosynthesis, elongation (module M00083, complete in this genome)]
(1) Acetyl-[acyl-carrier protein] + Malonyl-[acyl-carrier protein] => Acetoacetyl-[acp]. Acetyl-[acyl-carrier protein] + Malonyl-[acyl-carrier protein] <=> Acetoacetyl-[acp] + CO2 + Acyl-carrier protein (R04355, EC 2.3.1.179). Catalysed by 3-oxoacyl-[acyl-carrier-protein] synthase II: AURANDRAFT_25463.
(2) Acetoacetyl-[acp] <=> (3R)-3-Hydroxybutanoyl-[acyl-carrier protein]. (3R)-3-Hydroxybutanoyl-[acyl-carrier protein] + NADP+ <=> Acetoacetyl-[acp] + NADPH + H+ (R04533, EC 1.1.1.100). Catalysed by 3-oxoacyl-[acyl-carrier protein] reductase: AURANDRAFT_23580.
(3) (3R)-3-Hydroxybutanoyl-[acyl-carrier protein] <=> But-2-enoyl-[acyl-carrier protein]. (3R)-3-Hydroxybutanoyl-[acyl-carrier protein] <=> But-2-enoyl-[acyl-carrier protein] + H2O (R04428, EC 4.2.1.59). Catalysed by 3-hydroxyacyl-[acyl-carrier-protein] dehydratase: AURANDRAFT_17075.
(4) But-2-enoyl-[acyl-carrier protein] <=> Butyryl-[acp]. Butyryl-[acp] + NAD+ <=> But-2-enoyl-[acyl-carrier protein] + NADH + H+ (R04429, EC 1.3.1.9). Catalysed by enoyl-[acyl-carrier protein] reductase I: UGD1 (AURANDRAFT_19845). Alternatively: Butyryl-[acp] + NADP+ <=> But-2-enoyl-[acyl-carrier protein] + NADPH + H+ (R04430, EC 1.3.1.10, 1.3.1.-). Catalysed by enoyl-[acyl-carrier protein] reductase I: UGD1; mitochondrial enoyl-[acyl-carrier protein] reductase / trans-2-enoyl-CoA reductase: AURANDRAFT_65428.
(5) Butyryl-[acp] + Malonyl-[acyl-carrier protein] => 3-Oxohexanoyl-[acp]. Butyryl-[acp] + Malonyl-[acyl-carrier protein] <=> 3-Oxohexanoyl-[acp] + CO2 + Acyl-carrier protein (R04952, EC 2.3.1.179). Catalysed by 3-oxoacyl-[acyl-carrier-protein] synthase II: AURANDRAFT_25463.
(6) 3-Oxohexanoyl-[acp] <=> (3R)-3-Hydroxyhexanoyl-[acyl-carrier protein]. (3R)-3-Hydroxyhexanoyl-[acyl-carrier protein] + NADP+ <=> 3-Oxohexanoyl-[acp] + NADPH + H+ (R04953, EC 1.1.1.100). Catalysed by 3-oxoacyl-[acyl-carrier protein] reductase: AURANDRAFT_23580.
(7) (3R)-3-Hydroxyhexanoyl-[acyl-carrier protein] <=> trans-Hex-2-enoyl-[acp]. (3R)-3-Hydroxyhexanoyl-[acyl-carrier protein] <=> trans-Hex-2-enoyl-[acp] + H2O (R04954, EC 4.2.1.59). Catalysed by 3-hydroxyacyl-[acyl-carrier-protein] dehydratase: AURANDRAFT_17075.
(8) trans-Hex-2-enoyl-[acp] <=> Hexanoyl-[acp]. Hexanoyl-[acp] + NAD+ <=> trans-Hex-2-enoyl-[acp] + NADH + H+ (R04955, EC 1.3.1.9). Catalysed by enoyl-[acyl-carrier protein] reductase I: UGD1. Alternatively: Hexanoyl-[acp] + NADP+ <=> trans-Hex-2-enoyl-[acp] + NADPH + H+ (R04956, EC 1.3.1.10, 1.3.1.-). Catalysed by enoyl-[acyl-carrier protein] reductase I: UGD1; mitochondrial enoyl-[acyl-carrier protein] reductase / trans-2-enoyl-CoA reductase: AURANDRAFT_65428.
(9) Hexanoyl-[acp] + Malonyl-[acyl-carrier protein] => 3-Oxooctanoyl-[acp]. Hexanoyl-[acp] + Malonyl-[acyl-carrier protein] <=> 3-Oxooctanoyl-[acp] + CO2 + Acyl-carrier protein (R04957, EC 2.3.1.179). Catalysed by 3-oxoacyl-[acyl-carrier-protein] synthase II: AURANDRAFT_25463.
(10) 3-Oxooctanoyl-[acp] <=> (3R)-3-Hydroxyoctanoyl-[acyl-carrier protein]. (3R)-3-Hydroxyoctanoyl-[acyl-carrier protein] + NADP+ <=> 3-Oxooctanoyl-[acp] + NADPH + H+ (R04536, EC 1.1.1.100). Catalysed by 3-oxoacyl-[acyl-carrier protein] reductase: AURANDRAFT_23580.
(11) (3R)-3-Hydroxyoctanoyl-[acyl-carrier protein] <=> trans-Oct-2-enoyl-[acp]. (3R)-3-Hydroxyoctanoyl-[acyl-carrier protein] <=> trans-Oct-2-enoyl-[acp] + H2O (R04537, EC 4.2.1.59). Catalysed by 3-hydroxyacyl-[acyl-carrier-protein] dehydratase: AURANDRAFT_17075.
(12) trans-Oct-2-enoyl-[acp] <=> Octanoyl-[acp]. Octanoyl-[acp] + NAD+ <=> trans-Oct-2-enoyl-[acp] + NADH + H+ (R04958, EC 1.3.1.9). Catalysed by enoyl-[acyl-carrier protein] reductase I: UGD1. Alternatively: Octanoyl-[acp] + NADP+ <=> trans-Oct-2-enoyl-[acp] + NADPH + H+ (R04959, EC 1.3.1.10, 1.3.1.-). Catalysed by enoyl-[acyl-carrier protein] reductase I: UGD1; mitochondrial enoyl-[acyl-carrier protein] reductase / trans-2-enoyl-CoA reductase: AURANDRAFT_65428.
(13) Octanoyl-[acp] + Malonyl-[acyl-carrier protein] => 3-Oxodecanoyl-[acp]. Octanoyl-[acp] + Malonyl-[acyl-carrier protein] <=> 3-Oxodecanoyl-[acp] + CO2 + Acyl-carrier protein (R04960, EC 2.3.1.179). Catalysed by 3-oxoacyl-[acyl-carrier-protein] synthase II: AURANDRAFT_25463.
(14) 3-Oxodecanoyl-[acp] <=> (3R)-3-Hydroxydecanoyl-[acyl-carrier protein]. (3R)-3-Hydroxydecanoyl-[acyl-carrier protein] + NADP+ <=> 3-Oxodecanoyl-[acp] + NADPH (R04534, EC 1.1.1.100). Catalysed by 3-oxoacyl-[acyl-carrier protein] reductase: AURANDRAFT_23580.
(15) (3R)-3-Hydroxydecanoyl-[acyl-carrier protein] <=> trans-Dec-2-enoyl-[acp]. (3R)-3-Hydroxydecanoyl-[acyl-carrier protein] <=> trans-Dec-2-enoyl-[acp] + H2O (R04535, EC 4.2.1.59). Catalysed by 3-hydroxyacyl-[acyl-carrier-protein] dehydratase: AURANDRAFT_17075.
(16) trans-Dec-2-enoyl-[acp] <=> Decanoyl-[acp]. Decanoyl-[acp] + NAD+ <=> trans-Dec-2-enoyl-[acp] + NADH + H+ (R04961, EC 1.3.1.9). Catalysed by enoyl-[acyl-carrier protein] reductase I: UGD1. Alternatively: Decanoyl-[acp] + NADP+ <=> trans-Dec-2-enoyl-[acp] + NADPH + H+ (R04962, EC 1.3.1.10, 1.3.1.-). Catalysed by enoyl-[acyl-carrier protein] reductase I: UGD1; mitochondrial enoyl-[acyl-carrier protein] reductase / trans-2-enoyl-CoA reductase: AURANDRAFT_65428.
(17) Decanoyl-[acp] + Malonyl-[acyl-carrier protein] => 3-Oxododecanoyl-[acp]. Decanoyl-[acp] + Malonyl-[acyl-carrier protein] <=> 3-Oxododecanoyl-[acp] + CO2 + Acyl-carrier protein (R04963, EC 2.3.1.179). Catalysed by 3-oxoacyl-[acyl-carrier-protein] synthase II: AURANDRAFT_25463.
(18) 3-Oxododecanoyl-[acp] <=> (3R)-3-Hydroxydodecanoyl-[acyl-carrier protein]. (3R)-3-Hydroxydodecanoyl-[acyl-carrier protein] + NADP+ <=> 3-Oxododecanoyl-[acp] + NADPH + H+ (R04964, EC 1.1.1.100). Catalysed by 3-oxoacyl-[acyl-carrier protein] reductase: AURANDRAFT_23580.
(19) (3R)-3-Hydroxydodecanoyl-[acyl-carrier protein] <=> trans-Dodec-2-enoyl-[acp]. (3R)-3-Hydroxydodecanoyl-[acyl-carrier protein] <=> trans-Dodec-2-enoyl-[acp] + H2O (R04965, EC 4.2.1.59). Catalysed by 3-hydroxyacyl-[acyl-carrier-protein] dehydratase: AURANDRAFT_17075.
(20) trans-Dodec-2-enoyl-[acp] <=> Dodecanoyl-[acyl-carrier protein]. Dodecanoyl-[acyl-carrier protein] + NAD+ <=> trans-Dodec-2-enoyl-[acp] + NADH + H+ (R04724, EC 1.3.1.9). Catalysed by enoyl-[acyl-carrier protein] reductase I: UGD1. Alternatively: Dodecanoyl-[acyl-carrier protein] + NADP+ <=> trans-Dodec-2-enoyl-[acp] + NADPH + H+ (R04725, EC 1.3.1.10, 1.3.1.-). Catalysed by enoyl-[acyl-carrier protein] reductase I: UGD1; mitochondrial enoyl-[acyl-carrier protein] reductase / trans-2-enoyl-CoA reductase: AURANDRAFT_65428.
(21) Dodecanoyl-[acyl-carrier protein] + Malonyl-[acyl-carrier protein] => 3-Oxotetradecanoyl-[acp]. Dodecanoyl-[acyl-carrier protein] + Malonyl-[acyl-carrier protein] <=> 3-Oxotetradecanoyl-[acp] + CO2 + Acyl-carrier protein (R04726, EC 2.3.1.179). Catalysed by 3-oxoacyl-[acyl-carrier-protein] synthase II: AURANDRAFT_25463.
(22) 3-Oxotetradecanoyl-[acp] <=> (3R)-3-Hydroxytetradecanoyl-[acyl-carrier protein]. (3R)-3-Hydroxytetradecanoyl-[acyl-carrier protein] + NADP+ <=> 3-Oxotetradecanoyl-[acp] + NADPH + H+ (R04566, EC 1.1.1.100). Catalysed by 3-oxoacyl-[acyl-carrier protein] reductase: AURANDRAFT_23580.
(23) (3R)-3-Hydroxytetradecanoyl-[acyl-carrier protein] <=> trans-Tetradec-2-enoyl-[acp]. (3R)-3-Hydroxytetradecanoyl-[acyl-carrier protein] <=> trans-Tetradec-2-enoyl-[acp] + H2O (R04568, EC 4.2.1.59). Catalysed by 3-hydroxyacyl-[acyl-carrier-protein] dehydratase: AURANDRAFT_17075.
(24) trans-Tetradec-2-enoyl-[acp] <=> Tetradecanoyl-[acp]. Tetradecanoyl-[acp] + NAD+ <=> trans-Tetradec-2-enoyl-[acp] + NADH + H+ (R04966, EC 1.3.1.9). Catalysed by enoyl-[acyl-carrier protein] reductase I: UGD1. Alternatively: Tetradecanoyl-[acp] + NADP+ <=> trans-Tetradec-2-enoyl-[acp] + NADPH + H+ (R04967, EC 1.3.1.10, 1.3.1.-). Catalysed by enoyl-[acyl-carrier protein] reductase I: UGD1; mitochondrial enoyl-[acyl-carrier protein] reductase / trans-2-enoyl-CoA reductase: AURANDRAFT_65428.
(25) Tetradecanoyl-[acp] + Malonyl-[acyl-carrier protein] => 3-Oxohexadecanoyl-[acp]. Tetradecanoyl-[acp] + Malonyl-[acyl-carrier protein] <=> 3-Oxohexadecanoyl-[acp] + CO2 + Acyl-carrier protein (R04968, EC 2.3.1.179). Catalysed by 3-oxoacyl-[acyl-carrier-protein] synthase II: AURANDRAFT_25463.
(26) 3-Oxohexadecanoyl-[acp] <=> (3R)-3-Hydroxypalmitoyl-[acyl-carrier protein]. (3R)-3-Hydroxypalmitoyl-[acyl-carrier protein] + NADP+ <=> 3-Oxohexadecanoyl-[acp] + NADPH + H+ (R04543, EC 1.1.1.100). Catalysed by 3-oxoacyl-[acyl-carrier protein] reductase: AURANDRAFT_23580.
(27) (3R)-3-Hydroxypalmitoyl-[acyl-carrier protein] <=> trans-Hexadec-2-enoyl-[acp]. (3R)-3-Hydroxypalmitoyl-[acyl-carrier protein] <=> trans-Hexadec-2-enoyl-[acp] + H2O (R04544, EC 4.2.1.59). Catalysed by 3-hydroxyacyl-[acyl-carrier-protein] dehydratase: AURANDRAFT_17075.
(28) trans-Hexadec-2-enoyl-[acp] <=> Hexadecanoyl-[acp]. Hexadecanoyl-[acp] + NAD+ <=> trans-Hexadec-2-enoyl-[acp] + NADH + H+ (R04969, EC 1.3.1.9). Catalysed by enoyl-[acyl-carrier protein] reductase I: UGD1. Alternatively: Hexadecanoyl-[acp] + NADP+ <=> trans-Hexadec-2-enoyl-[acp] + NADPH + H+ (R04970, EC 1.3.1.10, 1.3.1.-). Catalysed by enoyl-[acyl-carrier protein] reductase I: UGD1; mitochondrial enoyl-[acyl-carrier protein] reductase / trans-2-enoyl-CoA reductase: AURANDRAFT_65428.

[Fatty acid biosynthesis, initiation (module M00082, complete in this genome)]
(1) Acetyl-CoA <=> Malonyl-CoA. ATP + Acetyl-CoA + HCO3- <=> ADP + Orthophosphate + Malonyl-CoA (R00742, EC 6.4.1.2). Catalysed by acetyl-CoA carboxylase / biotin carboxylase 1: AURANDRAFT_65524.
(2) Malonyl-CoA => Malonyl-[acyl-carrier protein]. Malonyl-CoA + Acyl-carrier protein <=> CoA + Malonyl-[acyl-carrier protein] (R01626, EC 2.3.1.39). Catalysed by [acyl-carrier-protein] S-malonyltransferase: KAS3 (AURANDRAFT_32029), AURANDRAFT_33428.
(3) From the substrate of step 1: Acetyl-CoA => Acetyl-[acyl-carrier protein]. Reaction R01624. No gene is listed for this step.
(4) Acetyl-[acyl-carrier protein] + Malonyl-[acyl-carrier protein] => Acetoacetyl-[acp]. Reaction R04355 (AURANDRAFT_25463), as in step 1 of module M00083.
* Alternative to steps 3-4: Acetyl-CoA + Malonyl-[acyl-carrier protein] => Acetoacetyl-[acp]. Acetyl-CoA + Malonyl-[acyl-carrier protein] <=> Acetoacetyl-[acp] + CoA + CO2 (R10707, EC 2.3.1.180). Catalysed by 3-oxoacyl-[acyl-carrier-protein] synthase III: KAS2 (AURANDRAFT_18929).

[Further reactions]
* Hexadecanoic acid => Palmitoyl-CoA. ATP + Hexadecanoic acid + CoA <=> AMP + Palmitoyl-CoA + Diphosphate (R01280, EC 6.2.1.3). Catalysed by long-chain-fatty-acid---CoA ligase: AURANDRAFT_37371, AURANDRAFT_37825; long-chain-fatty-acid---CoA ligase: AURANDRAFT_10354, AURANDRAFT_52722, AURANDRAFT_66275.
* Acyl-[acyl-carrier protein] + Malonyl-[acyl-carrier protein] => 3-Oxoacyl-[acyl-carrier protein]. Acyl-[acyl-carrier protein] + Malonyl-[acyl-carrier protein] <=> 3-Oxoacyl-[acyl-carrier protein] + CO2 + Acyl-carrier protein (R02768, EC 2.3.1.179). Catalysed by 3-oxoacyl-[acyl-carrier-protein] synthase II: AURANDRAFT_25463.
* 3-Oxoacyl-[acyl-carrier protein] <=> (3R)-3-Hydroxyacyl-[acyl-carrier protein]. (3R)-3-Hydroxyacyl-[acyl-carrier protein] + NADP+ <=> 3-Oxoacyl-[acyl-carrier protein] + NADPH + H+ (R02767, EC 1.1.1.100). Catalysed by 3-oxoacyl-[acyl-carrier protein] reductase: AURANDRAFT_23580.
* (3R)-3-Hydroxyacyl-[acyl-carrier protein] <=> trans-2,3-Dehydroacyl-[acyl-carrier protein]. (3R)-3-Hydroxyacyl-[acyl-carrier protein] <=> trans-2,3-Dehydroacyl-[acyl-carrier protein] + H2O (R10208, EC 4.2.1.59). Catalysed by 3-hydroxyacyl-[acyl-carrier-protein] dehydratase: AURANDRAFT_17075.
* trans-2,3-Dehydroacyl-[acyl-carrier protein] <=> Acyl-[acyl-carrier protein]. Acyl-[acyl-carrier protein] + NAD+ <=> trans-2,3-Dehydroacyl-[acyl-carrier protein] + NADH + H+ (R01403, EC 1.3.1.9). Catalysed by enoyl-[acyl-carrier protein] reductase I: UGD1.
* trans-2,3-Dehydroacyl-[acyl-carrier protein] <=> Acyl-[acyl-carrier protein]. Acyl-[acyl-carrier protein] + NADP+ <=> trans-2,3-Dehydroacyl-[acyl-carrier protein] + NADPH + H+ (R01404, EC 1.3.1.10, 1.3.1.-). Catalysed by enoyl-[acyl-carrier protein] reductase I: UGD1; mitochondrial enoyl-[acyl-carrier protein] reductase / trans-2-enoyl-CoA reductase: AURANDRAFT_65428.
* Hexadecanoyl-[acp] + Malonyl-[acyl-carrier protein] => 3-Oxostearoyl-[acp]. Hexadecanoyl-[acp] + Malonyl-[acyl-carrier protein] <=> 3-Oxostearoyl-[acp] + Acyl-carrier protein + CO2 (R07762, EC 2.3.1.179). Catalysed by 3-oxoacyl-[acyl-carrier-protein] synthase II: AURANDRAFT_25463.
* 3-Oxostearoyl-[acp] <=> (3R)-3-Hydroxyoctadecanoyl-[acyl-carrier protein]. 3-Oxostearoyl-[acp] + NADPH + H+ <=> (3R)-3-Hydroxyoctadecanoyl-[acyl-carrier protein] + NADP+ (R07763, EC 1.1.1.100). Catalysed by 3-oxoacyl-[acyl-carrier protein] reductase: AURANDRAFT_23580.
* (3R)-3-Hydroxyoctadecanoyl-[acyl-carrier protein] <=> (2E)-Octadecenoyl-[acp]. (3R)-3-Hydroxyoctadecanoyl-[acyl-carrier protein] <=> (2E)-Octadecenoyl-[acp] + H2O (R07764, EC 2.3.1.-, 4.2.1.-). Catalysed by 3-hydroxyacyl-[acyl-carrier-protein] dehydratase: AURANDRAFT_17075.
* (2E)-Octadecenoyl-[acp] <=> Octadecanoyl-[acyl-carrier protein]. (2E)-Octadecenoyl-[acp] + NADH + H+ <=> Octadecanoyl-[acyl-carrier protein] + NAD+ (R07765, EC 1.3.1.9). Catalysed by enoyl-[acyl-carrier protein] reductase I: UGD1.
* Long-chain fatty acid => Long-chain acyl-CoA. ATP + Long-chain fatty acid + CoA <=> AMP + Diphosphate + Long-chain acyl-CoA (R00390, EC 6.2.1.3). Catalysed by long-chain-fatty-acid---CoA ligase: AURANDRAFT_37371, AURANDRAFT_37825; long-chain-fatty-acid---CoA ligase: AURANDRAFT_10354, AURANDRAFT_52722, AURANDRAFT_66275.

[Modules complete in this genome]
* beta-Oxidation, acyl-CoA synthesis (M00086)
* Fatty acid biosynthesis, initiation (M00082)
* Fatty acid biosynthesis, elongation (M00083)
